# D-Amino acid metabolism - Mycteria americana (wood stork)
KEGG pathway mame00470
Organism: Mycteria americana (wood stork) (Eukaryotes > Animals > Birds > other Neoaves)
The steps and any description are KEGG's general ones. This genome's genes are matched to them by orthology.
Only part of this genome's gene assignments is listed here.
Class: Metabolism > Metabolism of other amino acids

[Reactions]
cis-4-Hydroxy-D-proline => 1-Pyrroline-4-hydroxy-2-carboxylate. cis-4-Hydroxy-D-proline + Oxygen <=> 1-Pyrroline-4-hydroxy-2-carboxylate + Hydrogen peroxide (R04221, EC 1.4.3.3). Catalysed by D-amino-acid oxidase: DAO (142416480).
D-Ornithine => 5-Amino-2-oxopentanoic acid. D-Ornithine + H2O + Oxygen <=> 5-Amino-2-oxopentanoic acid + Ammonia + Hydrogen peroxide (R02457, EC 1.4.3.3). Catalysed by D-amino-acid oxidase: DAO.
D-Arginine => 5-Guanidino-2-oxopentanoate. D-Arginine + H2O + Oxygen <=> 5-Guanidino-2-oxopentanoate + Ammonia + Hydrogen peroxide (R02923, EC 1.4.3.3). Catalysed by D-amino-acid oxidase: DAO.
D-Glutamine => D-Glutamate. D-Glutamine + H2O <=> D-Glutamate + Ammonia (R01579, EC 3.5.1.2). Catalysed by glutaminase: GLS (142414297).
D-Glutamate => 5-Oxo-D-proline. D-Glutamate <=> 5-Oxo-D-proline + H2O (R01583, EC 4.2.1.48). Catalysed by D-glutamate cyclase: DGLUCY (142410604).
L-Serine <=> D-Serine (R00589, EC 5.1.1.18). Catalysed by serine racemase: SRR (142417528).
D-Serine <=> Pyruvate. D-Serine <=> Pyruvate + Ammonia (R00221, EC 4.3.1.18). Catalysed by D-serine ammonia-lyase: 142406542.
D-Proline => 1-Pyrroline-2-carboxylate. D-Proline + Oxygen <=> 1-Pyrroline-2-carboxylate + Hydrogen peroxide (R02894, EC 1.4.3.3). Catalysed by D-amino-acid oxidase: DAO.
